Organism: Natronincola peptidivorans. Proteins placed by automatic annotation (unreviewed entries).

Sub-pathway: AMP from IMP
Step 1 of 2: adenylosuccinate synthase (EC 6.3.4.4). Genes: purA (SAMN05660297_01211, A0A1I0B5L8)
  IMP + L-aspartate + GTP = N(6)-(1,2-dicarboxyethyl)-AMP + GDP + phosphate + 2 H(+) [RHEA:15753]
Step 2 of 2: adenylosuccinate lyase (EC 4.3.2.2). Genes: SAMN05660297_00259 (A0A1H9YJ17)
  N(6)-(1,2-dicarboxyethyl)-AMP = fumarate + AMP [RHEA:16853]
  (2S)-2-[5-amino-1-(5-phospho-beta-D-ribosyl)imidazole-4-carboxamido]succinate = 5-amino-1-(5-phospho-beta-D-ribosyl)imidazole-4-carboxamide + fumarate [RHEA:23920]

Pathway: AMP biosynthesis via de novo pathway (purine metabolism) in Natronincola peptidivorans.
